Migut.K01061 targets
Mimulus guttatus, PlantRegMap

Method: promoter scan with the factor's binding motif, no further support

Genes with the motif in their promoter (819):
Migut.H02010 Migut.B00499 Migut.L01367 Migut.J00073 Migut.F01922 Migut.F01626 Migut.N00230 Migut.B00128 Migut.B00612 Migut.N00142 Migut.B01406 Migut.H00206 Migut.L00548 Migut.N01963 Migut.L01779 Migut.N03244 Migut.F02024 Migut.G00529 Migut.C01093 Migut.F01318 Migut.N02282 Migut.N00374 Migut.D00853 Migut.M01294 Migut.D02056
Migut.O00186 Migut.L01222 Migut.I00214 Migut.G00433 Migut.F00923 Migut.O00855 Migut.L01202 Migut.F01306 Migut.M01408 Migut.H01678 Migut.A01097 Migut.A00470 Migut.K00852 Migut.H00628 Migut.J00295 Migut.D02277 Migut.K01048 Migut.F01158 Migut.J01187 Migut.B01478 Migut.I00401 Migut.G00736 Migut.I00685 Migut.C00133 Migut.C01376
Migut.D01274 Migut.M00409 Migut.J01035 Migut.D01004 Migut.M01667 Migut.N03332 Migut.O00145 Migut.G00796 Migut.M00049 Migut.L01958 Migut.M00844 Migut.J00517 Migut.I00235 Migut.M01756 Migut.M00289 Migut.D01541 Migut.K01359 Migut.M00327 Migut.M00062 Migut.F01785 Migut.K00233 Migut.D00519 Migut.D00166 Migut.H00785 Migut.A00883
Migut.J00860 Migut.D00992 Migut.G00130 Migut.C00318 Migut.F00745 Migut.K00581 Migut.A01010 Migut.C01267 Migut.E00688 Migut.F00981 Migut.I00865 Migut.E00561 Migut.J00159 Migut.M00039 Migut.E01239 Migut.J01592 Migut.C00658 Migut.D01849 Migut.G01010 Migut.J00470 Migut.F00848 Migut.H00869 Migut.M01081 Migut.N03097 Migut.L00893
Migut.E00370 Migut.K00339 Migut.L01509 Migut.I00272 Migut.M01504 Migut.G00791 Migut.G01292 Migut.I00851 Migut.N03104 Migut.F00562 Migut.E00662 Migut.B00011 Migut.D02332 Migut.J00642 Migut.F01867 Migut.E01689 Migut.G00882 Migut.G00528 Migut.B01510 Migut.F02011 Migut.F00645 Migut.N03320 Migut.H01402 Migut.G00451 Migut.B00767
Migut.B01650 Migut.F01315 Migut.I00591 Migut.L00199 Migut.E01574 Migut.H00597 Migut.H00729 Migut.B00941 Migut.M00211 Migut.B01634 Migut.L01007 Migut.A00711 Migut.J01371 Migut.M00688 Migut.D01894 Migut.K00683 Migut.A01133 Migut.L00053 Migut.M01988 Migut.H01565 Migut.L00855 Migut.F00153 Migut.D01693 Migut.J00418 Migut.N02317
Migut.J00654 Migut.K01096 Migut.I01031 Migut.F01310 Migut.O00545 Migut.H01132 Migut.J00288 Migut.C00735 Migut.F02004 Migut.L00376 Migut.N00920 Migut.C01162 Migut.C01310 Migut.B01712 Migut.H02466 Migut.I00091 Migut.I00628 Migut.D00733 Migut.N02112 Migut.H01010 Migut.M00446 Migut.J01312 Migut.D00757 Migut.D00758 Migut.M00556
Migut.B01414 Migut.C00504 Migut.E01028 Migut.J01589 Migut.I01035 Migut.B01569 Migut.K00822 Migut.B01021 Migut.J00481 Migut.G00452 Migut.N01602 Migut.G00295 Migut.D00321 Migut.N02968 Migut.E01438 Migut.N02402 Migut.C01412 Migut.G01223 Migut.J01005 Migut.D01236 Migut.J01785 Migut.C01311 Migut.O00881 Migut.I00930 Migut.F01623
Migut.J01721 Migut.G01052 Migut.H00906 Migut.M00209 Migut.N01826 Migut.H01763 Migut.N00064 Migut.N01951 Migut.H01028 Migut.O00165 Migut.D01775 Migut.O00457 Migut.M00032 Migut.H01484 Migut.D00100 Migut.D01009 Migut.C00945 Migut.L01061 Migut.M00233 Migut.I00241 Migut.M01637 Migut.K01231 Migut.A00950 Migut.E01680 Migut.L01289
Migut.N01366 Migut.J00125 Migut.E00450 Migut.N02552 Migut.M00982 Migut.O00432 Migut.E01238 Migut.C01032 Migut.D01075 Migut.F00910 Migut.N02163 Migut.J01649 Migut.J00648 Migut.J01392 Migut.K00153 Migut.K00130 Migut.C01148 Migut.D02441 Migut.B00749 Migut.N03038 Migut.E00065 Migut.C00612 Migut.B01264 Migut.H02202 Migut.H00881
Migut.E00610 Migut.B01326 Migut.E00593 Migut.O00665 Migut.I00056 Migut.D01022 Migut.H00250 Migut.D00144 Migut.B01500 Migut.B00967 Migut.D00712 Migut.H01612 Migut.B01273 Migut.I00149 Migut.G01227 Migut.B00754 Migut.A00997 Migut.K00343 Migut.L01778 Migut.O00603 Migut.J01812 Migut.L01549 Migut.B00893 Migut.A00660 Migut.K01297
Migut.E00642 Migut.K00484 Migut.B00535 Migut.K00409 Migut.B01882 Migut.O00352 Migut.N02099 Migut.D02597 Migut.L01008 Migut.L01291 Migut.G01108 Migut.L01138 Migut.H01269 Migut.N01940 Migut.F02016 Migut.J01140 Migut.N02503 Migut.L00646 Migut.F01261 Migut.E01220 Migut.D00145 Migut.B00322 Migut.J00546 Migut.A00244 Migut.I01136
Migut.A00348 Migut.M01389 Migut.F02132 Migut.H00416 Migut.H01634 Migut.F01320 Migut.L00648 Migut.L01717 Migut.D00073 Migut.N00952 Migut.N02835 Migut.H02084 Migut.N02777 Migut.B00127 Migut.H00046 Migut.M01757 Migut.N01870 Migut.C01156 Migut.A01037 Migut.H00104 Migut.J01206 Migut.K01286 Migut.H01829 Migut.E00440 Migut.L01939
Migut.N00068 Migut.I01214 Migut.H02043 Migut.E01583 Migut.M00766 Migut.I00488 Migut.L01797 Migut.C00609 Migut.C01131 Migut.L01981 Migut.F01353 Migut.L01474 Migut.G00106 Migut.M00309 Migut.J01227 Migut.F01363 Migut.F01300 Migut.D01495 Migut.D00529 Migut.D01746 Migut.F02032 Migut.E01534 Migut.B00669 Migut.M01636 Migut.G00777
Migut.H00207 Migut.D01887 Migut.E01198 Migut.F01267 Migut.F01125 Migut.J00360 Migut.F01384 Migut.I01118 Migut.K01160 Migut.J01357 Migut.N00132 Migut.E01433 Migut.D00325 Migut.J01348 Migut.D02057 Migut.D01507 Migut.O00346 Migut.L00532 Migut.M01743 Migut.C01042 Migut.J00305 Migut.B01523 Migut.A00278 Migut.G00530 Migut.L00277
Migut.G00051 Migut.B00169 Migut.D01923 Migut.G00944 Migut.M00972 Migut.G01191 Migut.C00174 Migut.D01703 Migut.N02860 Migut.K01185 Migut.G00126 Migut.H02213 Migut.C00071 Migut.C01334 Migut.N02131 Migut.N00605 Migut.F00567 Migut.I00026 Migut.M00280 Migut.M01400 Migut.J00573 Migut.N02908 Migut.B01009 Migut.F01762 Migut.N01774
Migut.C01383 Migut.D02186 Migut.N00769 Migut.N01748 Migut.J01162 Migut.B01531 Migut.K00245 Migut.N03358 Migut.B01534 Migut.F01770 Migut.I00540 Migut.K00749 Migut.B00290 Migut.D01510 Migut.M00196 Migut.N02566 Migut.D01023 Migut.D01737 Migut.M00369 Migut.L01217 Migut.O00156 Migut.H00561 Migut.H02510 Migut.A01157 Migut.N03276
Migut.B00743 Migut.G00465 Migut.K01258 Migut.C00683 Migut.E01454 Migut.O00096 Migut.F01676 Migut.G01136 Migut.D01522 Migut.M00302 Migut.F00432 Migut.B00956 Migut.E01451 Migut.N00224 Migut.G00547 Migut.O00460 Migut.J01714 Migut.E00658 Migut.L01215 Migut.H01481 Migut.F01881 Migut.M00800 Migut.D01205 Migut.K01324 Migut.N02591
Migut.D01187 Migut.N00595 Migut.J01746 Migut.K00247 Migut.F00826 Migut.N02047 Migut.B00367 Migut.G01157 Migut.J00100 Migut.D00528 Migut.J01106 Migut.H01208 Migut.N03243 Migut.B01131 Migut.B01799 Migut.N01405 Migut.M00053 Migut.C00485 Migut.A00303 Migut.H01924 Migut.M00315 Migut.I00741 Migut.D02313 Migut.I00201 Migut.A00365
Migut.D02491 Migut.B01583 Migut.N03247 Migut.L01653 Migut.F01029 Migut.K00271 Migut.G00060 Migut.N01474 Migut.B00544 Migut.F00612 Migut.D02424 Migut.M01578 Migut.I00062 Migut.I01195 Migut.D01193 Migut.H00568 Migut.D00604 Migut.I00716 Migut.A00153 Migut.B00251 Migut.B00366 Migut.K01134 Migut.H01954 Migut.L00832 Migut.N03315
Migut.H01980 Migut.F01311 Migut.G01334 Migut.N00673 Migut.N00938 Migut.N02695 Migut.N02111 Migut.B00584 Migut.I00053 Migut.H01997 Migut.N01150 Migut.I00659 Migut.C00905 Migut.L01173 Migut.A01078 Migut.C00044 Migut.M00231 Migut.A00510 Migut.J00839 Migut.F01314 Migut.K01478 Migut.F01247 Migut.E01425 Migut.J00405 Migut.A00442
Migut.K01149 Migut.B01879 Migut.L00135 Migut.O00442 Migut.C00873 Migut.D00705 Migut.B00522 Migut.D00058 Migut.L01612 Migut.H00289 Migut.N02291 Migut.H02426 Migut.B01076 Migut.H00429 Migut.K01097 Migut.J01135 Migut.N01392 Migut.F01334 Migut.D00608 Migut.N03058 Migut.M01334 Migut.J01713 Migut.F01330 Migut.M00514 Migut.H00264
Migut.N01926 Migut.J01373 Migut.E00265 Migut.J00702 Migut.B00438 Migut.J00040 Migut.F00619 Migut.C00028 Migut.J00653 Migut.N02951 Migut.A00243 Migut.J00660 Migut.B00381 Migut.L00398 Migut.H02469 Migut.H00811 Migut.K00164 Migut.D02155 Migut.I00434 Migut.K00984 Migut.G01126 Migut.E01006 Migut.M00622 Migut.F00916 Migut.I00168
Migut.M00880 Migut.C00273 Migut.N01658 Migut.E00514 Migut.J01053 Migut.B00313 Migut.H01461 Migut.D01587 Migut.A01012 Migut.J00877 Migut.D01053 Migut.D00708 Migut.F01322 Migut.N03264 Migut.B00206 Migut.I00309 Migut.N01796 Migut.J01086 Migut.D00556 Migut.C01016 Migut.D00847 Migut.N02363 Migut.N01743 Migut.B00247 Migut.D01550
Migut.A01021 Migut.C00833 Migut.J01010 Migut.E01174 Migut.N01944 Migut.O00558 Migut.C00946 Migut.N01795 Migut.J00895 Migut.H02262 Migut.A01139 Migut.L01700 Migut.D02214 Migut.A00890 Migut.C00949 Migut.J00255 Migut.J00004 Migut.J00479 Migut.C00885 Migut.G01181 Migut.E00770 Migut.N00597 Migut.C00218 Migut.N02789 Migut.H02447
Migut.I00025 Migut.C00459 Migut.M00328 Migut.M00531 Migut.O00628 Migut.A00941 Migut.L01563 Migut.E00412 Migut.N02551 Migut.H01982 Migut.M00141 Migut.C01007 Migut.J00526 Migut.E00091 Migut.H00385 Migut.F00618 Migut.D02385 Migut.M01322 Migut.J00999 Migut.E01769 Migut.D01451 Migut.E00791 Migut.A00839 Migut.C00934 Migut.E01463
Migut.J01404 Migut.H00655 Migut.F01582 Migut.E01086 Migut.N01915 Migut.O00678 Migut.N03007 Migut.C00985 Migut.E00797 Migut.D00973 Migut.B01182 Migut.M00396 Migut.E00967 Migut.J00416 Migut.D01289 Migut.B00226 Migut.F01673 Migut.N01744 Migut.K00647 Migut.I00466 Migut.N02783 Migut.C01155 Migut.E01400 Migut.N02133 Migut.K01483
Migut.L00463 Migut.H02181 Migut.H00063 Migut.N03156 Migut.H01054 Migut.D01002 Migut.B00804 Migut.N01129 Migut.G01173 Migut.J01303 Migut.M01006 Migut.E01227 Migut.A01130 Migut.H02083 Migut.L01208 Migut.N00973 Migut.M00349 Migut.A01166 Migut.D01268 Migut.L00772 Migut.K00423 Migut.N02161 Migut.F01360 Migut.D00078 Migut.K00307
Migut.G00587 Migut.B01662 Migut.M01391 Migut.H00753 Migut.G00425 Migut.C00025 Migut.A00044 Migut.J01100 Migut.D01741 Migut.O00600 Migut.N02463 Migut.G00943 Migut.J00950 Migut.F01308 Migut.D00044 Migut.C01382 Migut.J01486 Migut.N01825 Migut.K00386 Migut.F01212 Migut.E00590 Migut.D02316 Migut.D01565 Migut.M00904 Migut.J01469
Migut.D02361 Migut.B01526 Migut.H00217 Migut.N00560 Migut.E00359 Migut.F01418 Migut.L01761 Migut.H00629 Migut.F01737 Migut.N02401 Migut.A00317 Migut.J01049 Migut.I00981 Migut.D00991 Migut.F01347 Migut.M00052 Migut.M00714 Migut.J01610 Migut.M00771 Migut.E00566 Migut.E01075 Migut.J00670 Migut.D01882 Migut.E00745 Migut.H00591
Migut.I01196 Migut.G01188 Migut.M00838 Migut.H02252 Migut.G01183 Migut.K00892 Migut.B00291 Migut.F01842 Migut.O00223 Migut.F02030 Migut.H00395 Migut.F01307 Migut.E01434 Migut.O00922 Migut.L01522 Migut.N00147 Migut.J01182 Migut.H01425 Migut.E00651 Migut.L00250 Migut.J01353 Migut.D02423 Migut.L00807 Migut.M00555 Migut.M00180
Migut.J00605 Migut.N02573 Migut.M01380 Migut.N01510 Migut.M01165 Migut.I00907 Migut.O00291 Migut.E01739 Migut.A00808 Migut.J00117 Migut.F00637 Migut.D01294 Migut.F01632 Migut.F02042 Migut.K01083 Migut.J00369 Migut.B00824 Migut.N01224 Migut.K01144 Migut.L01324 Migut.D02116 Migut.M01100 Migut.F01319 Migut.F01501 Migut.M01551
Migut.B01638 Migut.G00884 Migut.D00074 Migut.G00746 Migut.C00160 Migut.J01641 Migut.N03150 Migut.N01353 Migut.I00337 Migut.E00488 Migut.F01214 Migut.F00073 Migut.N02274 Migut.F01052 Migut.D01991 Migut.E01197 Migut.E01419 Migut.D01483 Migut.M00391
